Phospholipid metabolism in Pedobacter puniceus

Class: Lipid metabolism. Proteins placed by automatic annotation (unreviewed entries).

Member: acyl phosphate:glycerol-3-phosphate acyltransferase (EC 2.3.1.275). Genes: plsY (GJJ64_01845, A0A7K0FJT3)
  an acyl phosphate + sn-glycerol 3-phosphate = a 1-acyl-sn-glycero-3-phosphate + phosphate [RHEA:34075]
Member: phosphate acyltransferase (EC 2.3.1.274). Genes: plsX (GJJ64_09045, A0A7K0FNX1)
  a fatty acyl-[ACP] + phosphate = an acyl phosphate + holo-[ACP] [RHEA:42292]
